Organism: Falco tinnunculus. Proteins placed by automatic annotation (unreviewed entries).

Sub-pathway: L-cysteine from L-homocysteine and L-serine
Step 1 of 2: cystathionine beta-synthase (EC 4.2.1.22). Genes: ENSFTIG00000010861.1 (A0A8C4UQ46)
  L-homocysteine + L-serine = L,L-cystathionine + H2O [RHEA:10112]
Step 2 of 2: cystathionine gamma-lyase (EC 4.4.1.1); homocysteine desulfhydrase (EC 4.4.1.2). Genes: ENSFTIG00000006546.1 (A0A8C4UF82)
  L,L-cystathionine + H2O = 2-oxobutanoate + L-cysteine + NH4(+) [RHEA:14005]
  L-homocysteine + H2O = 2-oxobutanoate + hydrogen sulfide + NH4(+) + H(+) [RHEA:14501]
  L-cysteine + H2O = hydrogen sulfide + pyruvate + NH4(+) + H(+) [RHEA:24931]
  L-homoserine = 2-oxobutanoate + NH4(+) [RHEA:24923]
  L-selenocystathionine + H2O = L-selenocysteine + 2-oxobutanoate + NH4(+) [RHEA:31151]

Pathway: L-cysteine biosynthesis (amino-acid biosynthesis) in Falco tinnunculus.
